Pathway: Base excision repair - Shewanella pealeana
KEGG pathway spl03410
Organism: Shewanella pealeana (Prokaryotes > Bacteria > other Gammaproteobacteria > Shewanella)
Projected from a reference pathway through KEGG orthologs, so not all of it need apply to this organism.
Class: Genetic Information Processing > Replication and repair

## Genes
* Spea_2359: endonuclease III [K10773; EC 3.2.2.-, 4.2.99.18]
* Spea_3314: uracil-DNA glycosylase [K03648; EC 3.2.2.27]
* Spea_1108: A/G-specific adenine glycosylase [K03575; EC 3.2.2.31]
* Spea_4104: formamidopyrimidine-DNA glycosylase [K10563; EC 3.2.2.23, 4.2.99.18]
* Spea_1458: transcriptional regulator, AraC family [K13529; EC 3.2.2.21]
* Spea_0008: DNA-3-methyladenine glycosylase I [K01246; EC 3.2.2.20]
* Spea_1638: exodeoxyribonuclease III [K01142; EC 3.1.11.2]
* Spea_1070: apurinic endonuclease Apn1 [K01151; EC 3.1.21.2]
* Spea_0102: DNA polymerase I [K02335; EC 2.7.7.7]
* Spea_0807: single-stranded-DNA-specific exonuclease RecJ [K07462; EC 3.1.-.-]
* Spea_1689: DNA ligase, NAD-dependent [K01972; EC 6.5.1.2]
